Clusters of the STRING functional association network
Organism: Clostridium merdae

Flagellar assembly: GCA_900176635_00389; GCA_900176635_00390; GCA_900176635_00846; GCA_900176635_00847; GCA_900176635_00848; GCA_900176635_00849; GCA_900176635_00850; GCA_900176635_00851; GCA_900176635_00852; GCA_900176635_00853; GCA_900176635_00854; GCA_900176635_00856; GCA_900176635_00857; GCA_900176635_00859; GCA_900176635_00861; GCA_900176635_00862; GCA_900176635_00863; GCA_900176635_00864; GCA_900176635_00865; GCA_900176635_00866; GCA_900176635_00867; GCA_900176635_00868; GCA_900176635_00869; GCA_900176635_00870; GCA_900176635_00873; GCA_900176635_00874; GCA_900176635_00875; GCA_900176635_00876; GCA_900176635_00877; GCA_900176635_00991; GCA_900176635_00992
Flagellar assembly: GCA_900176635_00846; GCA_900176635_00847; GCA_900176635_00849; GCA_900176635_00850; GCA_900176635_00851; GCA_900176635_00852; GCA_900176635_00853; GCA_900176635_00854; GCA_900176635_00856; GCA_900176635_00857; GCA_900176635_00859; GCA_900176635_00861; GCA_900176635_00862; GCA_900176635_00863; GCA_900176635_00864; GCA_900176635_00865; GCA_900176635_00866; GCA_900176635_00867; GCA_900176635_00868; GCA_900176635_00869; GCA_900176635_00870; GCA_900176635_00991; GCA_900176635_00992
Bacterial-type flagellum basal body, and Bacterial-type flagellum organization: GCA_900176635_00846; GCA_900176635_00847; GCA_900176635_00849; GCA_900176635_00850; GCA_900176635_00851; GCA_900176635_00852; GCA_900176635_00853; GCA_900176635_00854; GCA_900176635_00856; GCA_900176635_00857; GCA_900176635_00859; GCA_900176635_00861; GCA_900176635_00866; GCA_900176635_00867; GCA_900176635_00868; GCA_900176635_00869; GCA_900176635_00870
Bacterial-type flagellum basal body: GCA_900176635_00846; GCA_900176635_00847; GCA_900176635_00856; GCA_900176635_00857; GCA_900176635_00859; GCA_900176635_00861; GCA_900176635_00866; GCA_900176635_00867; GCA_900176635_00868; GCA_900176635_00869; GCA_900176635_00870
Bacterial-type flagellum basal body: GCA_900176635_00856; GCA_900176635_00859; GCA_900176635_00861; GCA_900176635_00868; GCA_900176635_00869; GCA_900176635_00870
Anticodon-binding domain of tRNA ligase, and glutamyl-tRNA aminoacylation: GCA_900176635_00200; GCA_900176635_00670; GCA_900176635_00899; GCA_900176635_00990; GCA_900176635_01564
Bacterial flagellum protein export, and Cell projection assembly: GCA_900176635_00849; GCA_900176635_00850; GCA_900176635_00851; GCA_900176635_00852; GCA_900176635_00853
Bacterial-type flagellum hook, and Bacterial flagellin N-terminal helical region: GCA_900176635_00389; GCA_900176635_00390; GCA_900176635_00873; GCA_900176635_00874; GCA_900176635_00877
Taxis: GCA_900176635_00353; GCA_900176635_00392; GCA_900176635_00393; GCA_900176635_00394; GCA_900176635_00397; GCA_900176635_00399; GCA_900176635_00400; GCA_900176635_00843; GCA_900176635_00844; GCA_900176635_00855; GCA_900176635_01033; GCA_900176635_01034; GCA_900176635_01465; GCA_900176635_01466; GCA_900176635_01467; GCA_900176635_01662; GCA_900176635_01978; GCA_900176635_01979; GCA_900176635_02022; GCA_900176635_02036; GCA_900176635_02104
Bacterial chemotaxis: GCA_900176635_00353; GCA_900176635_00392; GCA_900176635_00393; GCA_900176635_00394; GCA_900176635_00397; GCA_900176635_00399; GCA_900176635_00400; GCA_900176635_00843; GCA_900176635_00844; GCA_900176635_00855; GCA_900176635_01033; GCA_900176635_01034; GCA_900176635_01465; GCA_900176635_01662; GCA_900176635_01978; GCA_900176635_01979
Taxis: GCA_900176635_00392; GCA_900176635_00393; GCA_900176635_00394; GCA_900176635_00397; GCA_900176635_00399; GCA_900176635_00400; GCA_900176635_00843; GCA_900176635_00844; GCA_900176635_00855; GCA_900176635_01033; GCA_900176635_01034
Two component signalling adaptor domain, and Chemotaxis: GCA_900176635_00392; GCA_900176635_00393; GCA_900176635_00394; GCA_900176635_00397; GCA_900176635_00399; GCA_900176635_00400
Phosphorelay signal transduction system, and Diguanylate cyclase: GCA_900176635_00146; GCA_900176635_00157; GCA_900176635_00158; GCA_900176635_00159; GCA_900176635_00160; GCA_900176635_00248; GCA_900176635_00376; GCA_900176635_00391; GCA_900176635_00627; GCA_900176635_00878; GCA_900176635_01032; GCA_900176635_01061; GCA_900176635_01254; GCA_900176635_01255; GCA_900176635_01280; GCA_900176635_01311; GCA_900176635_01312; GCA_900176635_01392; GCA_900176635_01393; GCA_900176635_01455; GCA_900176635_01654; GCA_900176635_01674; GCA_900176635_01675; GCA_900176635_01731; GCA_900176635_01752; GCA_900176635_01834; GCA_900176635_01839; GCA_900176635_01840; GCA_900176635_01873; GCA_900176635_01876; GCA_900176635_01936; GCA_900176635_01951; GCA_900176635_01952; GCA_900176635_01953; GCA_900176635_01954; GCA_900176635_01967; GCA_900176635_02013; GCA_900176635_02014; GCA_900176635_02029; GCA_900176635_02030; GCA_900176635_02031; GCA_900176635_02032; GCA_900176635_02106; GCA_900176635_02107; GCA_900176635_02135; GCA_900176635_02136; GCA_900176635_02137; GCA_900176635_02138; GCA_900176635_02139; GCA_900176635_02220; GCA_900176635_02391; GCA_900176635_02407; GCA_900176635_02408; GCA_900176635_02429; GCA_900176635_02463; GCA_900176635_02591; GCA_900176635_02618; GCA_900176635_02619
Phosphorelay signal transduction system, and Diguanylate cyclase: GCA_900176635_00157; GCA_900176635_00158; GCA_900176635_00159; GCA_900176635_00160; GCA_900176635_00248; GCA_900176635_00376; GCA_900176635_00391; GCA_900176635_00627; GCA_900176635_00878; GCA_900176635_01032; GCA_900176635_01061; GCA_900176635_01254; GCA_900176635_01255; GCA_900176635_01280; GCA_900176635_01311; GCA_900176635_01312; GCA_900176635_01392; GCA_900176635_01393; GCA_900176635_01455; GCA_900176635_01654; GCA_900176635_01674; GCA_900176635_01675; GCA_900176635_01731; GCA_900176635_01752; GCA_900176635_01834; GCA_900176635_01839; GCA_900176635_01840; GCA_900176635_01873; GCA_900176635_01876; GCA_900176635_01936; GCA_900176635_02013; GCA_900176635_02014; GCA_900176635_02029; GCA_900176635_02030; GCA_900176635_02031; GCA_900176635_02032; GCA_900176635_02106; GCA_900176635_02107; GCA_900176635_02135; GCA_900176635_02136; GCA_900176635_02137; GCA_900176635_02138; GCA_900176635_02139; GCA_900176635_02220; GCA_900176635_02407; GCA_900176635_02408; GCA_900176635_02429; GCA_900176635_02463; GCA_900176635_02591; GCA_900176635_02618; GCA_900176635_02619
Two-component regulatory system, and His Kinase A (phosphoacceptor) domain: GCA_900176635_00157; GCA_900176635_00158; GCA_900176635_00159; GCA_900176635_00160; GCA_900176635_01254; GCA_900176635_01255; GCA_900176635_01311; GCA_900176635_01312; GCA_900176635_01392; GCA_900176635_01393; GCA_900176635_01674; GCA_900176635_01675; GCA_900176635_01839; GCA_900176635_01840; GCA_900176635_01873; GCA_900176635_01876; GCA_900176635_02013; GCA_900176635_02014; GCA_900176635_02029; GCA_900176635_02030; GCA_900176635_02031; GCA_900176635_02032; GCA_900176635_02106; GCA_900176635_02107; GCA_900176635_02135; GCA_900176635_02136; GCA_900176635_02137; GCA_900176635_02138; GCA_900176635_02139; GCA_900176635_02618; GCA_900176635_02619
Two-component regulatory system, and His Kinase A (phosphoacceptor) domain: GCA_900176635_00157; GCA_900176635_00158; GCA_900176635_00159; GCA_900176635_00160; GCA_900176635_01254; GCA_900176635_01255; GCA_900176635_01311; GCA_900176635_01312; GCA_900176635_01392; GCA_900176635_01393; GCA_900176635_01674; GCA_900176635_01675; GCA_900176635_01839; GCA_900176635_01840; GCA_900176635_01873; GCA_900176635_01876; GCA_900176635_02013; GCA_900176635_02014; GCA_900176635_02106; GCA_900176635_02107; GCA_900176635_02618; GCA_900176635_02619
Two-component regulatory system, and Phosphorelay response regulator activity: GCA_900176635_01254; GCA_900176635_01255; GCA_900176635_01311; GCA_900176635_01312; GCA_900176635_01392; GCA_900176635_01393; GCA_900176635_01873; GCA_900176635_01876; GCA_900176635_02013; GCA_900176635_02014; GCA_900176635_02106; GCA_900176635_02107; GCA_900176635_02618; GCA_900176635_02619
Two-component regulatory system, and His Kinase A (phosphoacceptor) domain: GCA_900176635_01254; GCA_900176635_01255; GCA_900176635_01392; GCA_900176635_01393; GCA_900176635_01873; GCA_900176635_01876; GCA_900176635_02618; GCA_900176635_02619
Mixed, incl. Transcriptional regulatory protein, C terminal, and His Kinase A (phosphoacceptor) domain: GCA_900176635_02135; GCA_900176635_02136; GCA_900176635_02137; GCA_900176635_02138; GCA_900176635_02139
Diguanylate cyclase, and Metal dependent phosphohydrolases with conserved HD motif.: GCA_900176635_00248; GCA_900176635_00376; GCA_900176635_00391; GCA_900176635_00878; GCA_900176635_01032; GCA_900176635_01061; GCA_900176635_01280; GCA_900176635_01455; GCA_900176635_01654; GCA_900176635_01752; GCA_900176635_01834; GCA_900176635_01936; GCA_900176635_02220; GCA_900176635_02407; GCA_900176635_02408; GCA_900176635_02429; GCA_900176635_02591
Diguanylate cyclase, and Phosphoric diester hydrolase activity: GCA_900176635_00376; GCA_900176635_00878; GCA_900176635_01061; GCA_900176635_01455; GCA_900176635_01752; GCA_900176635_01834; GCA_900176635_02220; GCA_900176635_02407; GCA_900176635_02408; GCA_900176635_02429; GCA_900176635_02591
Phosphoric diester hydrolase activity, and Motif C-terminal to PAS motifs (likely to contribute to PAS structural domain): GCA_900176635_01061; GCA_900176635_01455; GCA_900176635_01752; GCA_900176635_02429; GCA_900176635_02591
Bacterial regulatory protein, Fis family, and Sodium: GCA_900176635_00146; GCA_900176635_01951; GCA_900176635_01952; GCA_900176635_01953; GCA_900176635_01954
Bacterial regulatory helix-turn-helix protein, lysR family, and Helix_turn_helix, arabinose operon control protein: GCA_900176635_00076; GCA_900176635_00077; GCA_900176635_00104; GCA_900176635_00105; GCA_900176635_00187; GCA_900176635_00235; GCA_900176635_00271; GCA_900176635_00272; GCA_900176635_00273; GCA_900176635_00286; GCA_900176635_00462; GCA_900176635_01049; GCA_900176635_01050; GCA_900176635_01191; GCA_900176635_01198; GCA_900176635_01320; GCA_900176635_01321; GCA_900176635_01443; GCA_900176635_02047; GCA_900176635_02048; GCA_900176635_02119; GCA_900176635_02296; GCA_900176635_02579; GCA_900176635_02580
Bacterial regulatory helix-turn-helix protein, lysR family, and Racemase activity, acting on amino acids and derivatives: GCA_900176635_00104; GCA_900176635_00105; GCA_900176635_00235; GCA_900176635_00271; GCA_900176635_00272; GCA_900176635_00273; GCA_900176635_00286; GCA_900176635_00462; GCA_900176635_01198; GCA_900176635_02119; GCA_900176635_02296
Bacterial regulatory helix-turn-helix protein, lysR family: GCA_900176635_00235; GCA_900176635_00286; GCA_900176635_00462; GCA_900176635_02119; GCA_900176635_02296
Helix_turn_helix, arabinose operon control protein, and Histidine kinase: GCA_900176635_00187; GCA_900176635_01049; GCA_900176635_01050; GCA_900176635_01191; GCA_900176635_01443; GCA_900176635_02579; GCA_900176635_02580
glutaminyl-tRNA synthase (glutamine-hydrolyzing) activity, and GAD domain: GCA_900176635_00465; GCA_900176635_00466; GCA_900176635_00467; GCA_900176635_00468; GCA_900176635_01445
Mixed, incl. Bacterial microcompartment, and Translocase: GCA_900176635_00245; GCA_900176635_00783; GCA_900176635_00784; GCA_900176635_00785; GCA_900176635_00786; GCA_900176635_00789; GCA_900176635_00790; GCA_900176635_00792; GCA_900176635_00793; GCA_900176635_00797; GCA_900176635_00798; GCA_900176635_00799; GCA_900176635_00802; GCA_900176635_00803; GCA_900176635_00804; GCA_900176635_00805; GCA_900176635_00806; GCA_900176635_00807; GCA_900176635_01695; GCA_900176635_01696; GCA_900176635_01886; GCA_900176635_01887; GCA_900176635_02281; GCA_900176635_02282; GCA_900176635_02283; GCA_900176635_02284; GCA_900176635_02285
Bacterial microcompartment, and Ethanolamine catabolic process: GCA_900176635_00783; GCA_900176635_00785; GCA_900176635_00786; GCA_900176635_00789; GCA_900176635_00790; GCA_900176635_00792; GCA_900176635_00793; GCA_900176635_00797; GCA_900176635_00798; GCA_900176635_00799; GCA_900176635_00803; GCA_900176635_00804
Bacterial microcompartment: GCA_900176635_00783; GCA_900176635_00785; GCA_900176635_00786; GCA_900176635_00803; GCA_900176635_00804
Xenobiotic transport, and Translocase: GCA_900176635_00245; GCA_900176635_00784; GCA_900176635_01695; GCA_900176635_01696; GCA_900176635_01886; GCA_900176635_01887; GCA_900176635_02281; GCA_900176635_02282; GCA_900176635_02283; GCA_900176635_02284; GCA_900176635_02285
Rnf-Nqr subunit, membrane protein, and RnfC Barrel sandwich hybrid domain: GCA_900176635_00784; GCA_900176635_02281; GCA_900176635_02282; GCA_900176635_02283; GCA_900176635_02284
Mixed, incl. DNA-binding transcription factor activity, and S-layer homology domain: GCA_900176635_00089; GCA_900176635_00095; GCA_900176635_00137; GCA_900176635_00142; GCA_900176635_00144; GCA_900176635_00207; GCA_900176635_00208; GCA_900176635_00209; GCA_900176635_00210; GCA_900176635_00354; GCA_900176635_00464; GCA_900176635_00601; GCA_900176635_00780; GCA_900176635_00781; GCA_900176635_00782; GCA_900176635_00894; GCA_900176635_01048; GCA_900176635_01070; GCA_900176635_01331; GCA_900176635_01332; GCA_900176635_01333; GCA_900176635_01338; GCA_900176635_01339; GCA_900176635_01340; GCA_900176635_01341; GCA_900176635_01342; GCA_900176635_01343; GCA_900176635_01344; GCA_900176635_01345; GCA_900176635_01346; GCA_900176635_01351; GCA_900176635_01354; GCA_900176635_01384; GCA_900176635_01412; GCA_900176635_01444; GCA_900176635_01550; GCA_900176635_01551; GCA_900176635_01552; GCA_900176635_01663; GCA_900176635_01847; GCA_900176635_01848; GCA_900176635_01849; GCA_900176635_01850; GCA_900176635_01856; GCA_900176635_01857; GCA_900176635_01882; GCA_900176635_01883; GCA_900176635_01942; GCA_900176635_02356; GCA_900176635_02386; GCA_900176635_02552; GCA_900176635_02620; GCA_900176635_02621; GCA_900176635_02622
